Organism: Oryza officinalis

Inferred computationally, by protein orthology, from the curated rice pathway; names of forms and residue numbers follow that pathway's proteins.

Steps:

Step 1. chlorophyll a+diphosphate->chlorophyllide a+phytyl-PP
Reaction: chlorophyll a + PPi → chlorophyllide a + phytyl-PP
Takes place in: plastid stroma
Where:
  phytyl-PP = (E)-3,7,11,15-tetramethylhexadec-2-en-1-yl diphosphate

Pathway: Chlorophyll cycle
Plant Reactome R-OOF-1119320; GO: chlorophyll cycle (GO:0033354)

Parent pathway: Cofactor biosyntheses